Organism: Mycetohabitans endofungorum. Proteins placed by automatic annotation (unreviewed entries).

Member: cysteine desulfurase (EC 2.8.1.7). Genes: iscS (B0O95_105178, A0A2P5KBA2)
  (sulfur carrier)-H + L-cysteine = (sulfur carrier)-SH + L-alanine [RHEA:43892]

Pathway: iron-sulfur cluster biosynthesis (cofactor biosynthesis) in Mycetohabitans endofungorum.
